Biotin biosynthesis in Parahaemophilus pittmaniae

Class: Cofactor biosynthesis. Proteins placed by automatic annotation (unreviewed entries).

Sub-pathway: biotin from 7,8-diaminononanoate
Step 1 of 2: dethiobiotin synthase (EC 6.3.3.3). Genes: bioD1 (NCTC13335_01832, A0A377J268)
  (7R,8S)-7,8-diammoniononanoate + CO2 + ATP = (4R,5S)-dethiobiotin + ADP + phosphate + 3 H(+) [RHEA:15805]
Step 2 of 2: biotin synthase (EC 2.8.1.6). Genes: bioB (NCTC13335_01416, A0A377IZ44)
  (4R,5S)-dethiobiotin + (sulfur carrier)-SH + 2 reduced [2Fe-2S]-[ferredoxin] + 2 S-adenosyl-L-methionine = (sulfur carrier)-H + biotin + 2 5'-deoxyadenosine + 2 L-methionine + 2 oxidized [2Fe-2S]-[ferredoxin] [RHEA:22060]
